A KEGG organism pathway
Organism: Bifidobacterium choerinum (Prokaryotes > Bacteria > Actinomycetota > Bifidobacterium)
Genes are placed on KEGG's reference pathway by orthology. The organism may not use every step.

Reaction sequence 1 (genes listed for only part of it):
1. Pyruvate => (R)-2-Methylmalate. Reaction R07399. No gene is listed for this step.
2. (R)-2-Methylmalate <=> 2-Methylmaleate. (R)-2-Methylmalate <=> 2-Methylmaleate + H2O (R03896, EC 4.2.1.35). Catalysed by 3-isopropylmalate/(R)-2-methylmalate dehydratase large subunit: BcFMB_03540; 3-isopropylmalate/(R)-2-methylmalate dehydratase small subunit: BcFMB_03545.
3. 2-Methylmaleate <=> D-erythro-3-Methylmalate. 2-Methylmaleate + H2O <=> D-erythro-3-Methylmalate (R03898, EC 4.2.1.35). Catalysed by 3-isopropylmalate/(R)-2-methylmalate dehydratase large subunit: BcFMB_03540; 3-isopropylmalate/(R)-2-methylmalate dehydratase small subunit: BcFMB_03545.
4. D-erythro-3-Methylmalate <=> 2-Oxobutanoate. 2-Oxobutanoate + CO2 + NADH + H+ <=> D-erythro-3-Methylmalate + NAD+ (R00994, EC 1.1.1.85). Catalysed by 3-isopropylmalate dehydrogenase: BcFMB_00955.

Further reactions:
Pyruvate => (S)-2-Acetolactate. (S)-2-Acetolactate + CO2 <=> 2 Pyruvate (R00226, EC 2.2.1.6). Catalysed by acetolactate synthase I/II/III large subunit: BcFMB_03710; acetolactate synthase I/III small subunit: BcFMB_03705.
Itaconate <=> Itaconyl-CoA. ATP + Itaconate + CoA <=> ADP + Orthophosphate + Itaconyl-CoA (R02404, EC 6.2.1.5). Catalysed by succinyl-CoA synthetase alpha subunit: BcFMB_07320; succinyl-CoA synthetase beta subunit: BcFMB_07315.

This pathway is C5-Branched dibasic acid metabolism - Bifidobacterium choerinum.
KEGG pathway bcho00660
Class: Metabolism > Carbohydrate metabolism
